L-homocysteine biosynthesis in Bisbaumannia pacifica

Class: Amino-acid biosynthesis. Proteins placed by automatic annotation (unreviewed entries).

Sub-pathway: L-homocysteine from S-adenosyl-L-homocysteine
Step 1 of 1: adenosylhomocysteinase (EC 3.13.2.1). Genes: ahcY (HPA02_20770, A0A510X8S3)
  S-adenosyl-L-homocysteine + H2O = L-homocysteine + adenosine [RHEA:21708]
